# Glycerolipid metabolism - Chromobacterium haemolyticum
KEGG pathway chae00561
Organism: Chromobacterium haemolyticum (Prokaryotes > Bacteria > Betaproteobacteria > Chromobacterium)
Derived from the reference map by orthology, which does not show that the pathway is active here.
Class: Metabolism > Lipid metabolism

Acylglycerol degradation (module M00098, partly present)
Step 1: Triacylglycerol => 1,2-Diacyl-sn-glycerol. Triacylglycerol + H2O <=> 1,2-Diacyl-sn-glycerol + Fatty acid (R02250, EC 3.1.1.3). Catalysed by triacylglycerol lipase: lipA (CH06BL_24210).
Step 2: 1,2-Diacyl-sn-glycerol => 1-Acylglycerol. 1,2-Diacyl-sn-glycerol + H2O <=> 1-Acylglycerol + Fatty acid (R02687, EC 3.1.1.3). Catalysed by triacylglycerol lipase: lipA.
Step 3: 1-Acylglycerol => Glycerol. Reaction R01351. No gene is listed for this step.

Further reactions
1-Acyl-sn-glycerol 3-phosphate => Phosphatidate. Phosphatidate + CoA <=> 1-Acyl-sn-glycerol 3-phosphate + Acyl-CoA (R02241, EC 2.3.1.51). Catalysed by 1-acyl-sn-glycerol-3-phosphate acyltransferase: CH06BL_09070, CH06BL_39950.
Glycerol => sn-Glycerol 3-phosphate. ATP + Glycerol <=> ADP + sn-Glycerol 3-phosphate (R00847, EC 2.7.1.30). Catalysed by glycerol kinase: glpK (CH06BL_46850).
Acyl phosphate + sn-Glycerol 3-phosphate => 1-Acyl-sn-glycerol 3-phosphate. Acyl phosphate + sn-Glycerol 3-phosphate <=> 1-Acyl-sn-glycerol 3-phosphate + Orthophosphate (R12241, EC 2.3.1.275). Catalysed by acyl phosphate:glycerol-3-phosphate acyltransferase: plsY (CH06BL_06930).
1,2-Diacyl-sn-glycerol => Phosphatidate. ATP + 1,2-Diacyl-sn-glycerol <=> ADP + Phosphatidate (R02240, EC 2.7.1.107). Catalysed by diacylglycerol kinase (ATP): dgkA (CH06BL_02980).
1,2-Diacyl-sn-glycerol => 1,2-Diacyl-3-alpha-D-glucosyl-sn-glycerol. UDP-glucose + 1,2-Diacyl-sn-glycerol <=> UDP + 1,2-Diacyl-3-alpha-D-glucosyl-sn-glycerol (R10850, EC 2.4.1.337). Catalysed by 1,2-diacylglycerol 3-alpha-glucosyltransferase/glucuronosyltransferase: CH06BL_40330.
Glycerone => Glycerone phosphate. Phosphoenolpyruvate + Glycerone <=> Pyruvate + Glycerone phosphate (R01012, EC 2.7.1.121). Catalysed by phosphoenolpyruvate---glycerone phosphotransferase subunit DhaK: CH06BL_31520; phosphoenolpyruvate---glycerone phosphotransferase subunit DhaL: CH06BL_31510.
D-Glycerate => 2-Phospho-D-glycerate. D-Glycerate + ATP <=> 2-Phospho-D-glycerate + ADP (R08572, EC 2.7.1.165). Catalysed by glycerate 2-kinase: glxK (CH06BL_40110).
Acyl-[acyl-carrier protein] => Acyl phosphate. Acyl-[acyl-carrier protein] + Orthophosphate <=> Acyl phosphate + Acyl-carrier protein (R12240, EC 2.3.1.274). Catalysed by phosphate acyltransferase: plsX (CH06BL_11010).
